A KEGG organism pathway
Organism: Skermanella cutis (Prokaryotes > Bacteria > Alphaproteobacteria > Skermanella)
Genes are placed on KEGG's reference pathway by orthology. The organism may not use every step.

## Reaction sequence 1 (genes listed for only part of it)
Step 1: Pyruvate => (R)-2-Methylmalate. Reaction R07399. No gene is listed for this step.
Step 2: (R)-2-Methylmalate <=> 2-Methylmaleate. (R)-2-Methylmalate <=> 2-Methylmaleate + H2O (R03896, EC 4.2.1.35). Catalysed by 3-isopropylmalate/(R)-2-methylmalate dehydratase large subunit: leuC (IGS68_03860), IGS68_33100, IGS68_33105; 3-isopropylmalate/(R)-2-methylmalate dehydratase small subunit: leuD (IGS68_03855), leuD (IGS68_33110), IGS68_33115.
Step 3: 2-Methylmaleate <=> D-erythro-3-Methylmalate. 2-Methylmaleate + H2O <=> D-erythro-3-Methylmalate (R03898, EC 4.2.1.35). Catalysed by 3-isopropylmalate/(R)-2-methylmalate dehydratase large subunit: leuC, IGS68_33100, IGS68_33105; 3-isopropylmalate/(R)-2-methylmalate dehydratase small subunit: leuD, IGS68_33115.
Step 4: D-erythro-3-Methylmalate <=> 2-Oxobutanoate. 2-Oxobutanoate + CO2 + NADH + H+ <=> D-erythro-3-Methylmalate + NAD+ (R00994, EC 1.1.1.85). Catalysed by 3-isopropylmalate dehydrogenase: leuB (IGS68_03850).

## Further reactions
  Pyruvate => Parapyruvate. Parapyruvate <=> 2 Pyruvate (R00008, EC 4.1.3.17). Catalysed by 4-hydroxy-4-methyl-2-oxoglutarate aldolase: IGS68_28270.
  Pyruvate => (S)-2-Acetolactate. (S)-2-Acetolactate + CO2 <=> 2 Pyruvate (R00226, EC 2.2.1.6). Catalysed by acetolactate synthase I/II/III large subunit: IGS68_03895, IGS68_10780; acetolactate synthase I/III small subunit: ilvN (IGS68_03900).
  Propanoyl-CoA + Glyoxylate <=> L-erythro-3-Methylmalyl-CoA (R00934, EC 4.1.3.24). Catalysed by malyl-CoA/(S)-citramalyl-CoA lyase: IGS68_03250.
  L-erythro-3-Methylmalyl-CoA <=> 2-Methylfumaryl-CoA. L-erythro-3-Methylmalyl-CoA <=> 2-Methylfumaryl-CoA + H2O (R05076, EC 4.2.1.148). Catalysed by 2-methylfumaryl-CoA hydratase: IGS68_03940.
  Itaconate <=> Itaconyl-CoA. ATP + Itaconate + CoA <=> ADP + Orthophosphate + Itaconyl-CoA (R02404, EC 6.2.1.5). Catalysed by succinyl-CoA synthetase alpha subunit: sucD (IGS68_23530), sucD (IGS68_33360); succinyl-CoA synthetase beta subunit: sucC (IGS68_23535), sucC (IGS68_33365).
  Itaconyl-CoA <=> Itaconate. Succinyl-CoA + Itaconate <=> Succinate + Itaconyl-CoA (R02407, EC 2.8.3.-). Catalysed by itaconate CoA-transferase: IGS68_05130.
  (3S)-Citramalyl-CoA <=> Pyruvate. (3S)-Citramalyl-CoA <=> Acetyl-CoA + Pyruvate (R00237, EC 4.1.3.25). Catalysed by malyl-CoA/(S)-citramalyl-CoA lyase: IGS68_03250; (S)-citramalyl-CoA lyase: IGS68_27860.
  (S)-2-Methylmalate <=> (3S)-Citramalyl-CoA. Succinyl-CoA + (S)-2-Methylmalate <=> Succinate + (3S)-Citramalyl-CoA (R03154, EC 2.8.3.22). Catalysed by itaconate CoA-transferase: IGS68_05130.

Name of this pathway: C5-Branched dibasic acid metabolism - Skermanella cutis
KEGG pathway skt00660
Class: Metabolism > Carbohydrate metabolism
